AGORA2 Veillonella parvula ACS 068 V Sch12: Valine, leucine, and isoleucine metabolism
Organism: Veillonella parvula ACS 068 V Sch12
26 reactions and 23 genes.

1. (2S)-alpha-Leucine 2,3-aminomutase (ALAM)
   L-leucine <=> (3R)-beta-Leucine  (cytosol)
   Genes: WP_004698007.1 or HMPREF9323_RS05755

2. dihydroxy-acid dehydratase (2,3-dihydroxy-3-methylbutanoate) (DHAD1), EC 4.2.1.9
   (R)-2,3-Dihydroxy-3-methylbutanoate => 3-methyl-2-oxobutanoate + H2O  (cytosol)
   Genes: 768727.3.87.peg

3. 3-methyl-2-oxobutanoate synthase (3MOBS), EC 2.3.3.13, 4.1.3.12
   3-Carboxy-3-hydroxy-4-methylpentanoate + CoA + H+ <=> 3-methyl-2-oxobutanoate + Acetyl-CoA + H2O  (cytosol)
   Genes: 768727.3.1025.peg

4. Valine Transaminase (VALTA), EC 2.6.1.42, 2.6.1.6
   2-Oxoglutarate + L-valine <=> 3-methyl-2-oxobutanoate + L-glutamate  (cytosol)
   Genes: 768727.3.236_18.peg

5. Isoleucine Transaminase (ILETA), EC 2.6.1.42
   2-Oxoglutarate + L-isoleucine <=> 3-methyl-2-oxopentanoate + L-glutamate  (cytosol)
   Genes: 768727.3.236_18.peg

6. 2-oxoisovalerate dehydrogenase (acylating; 3-methyl-2-oxopentanoate) (OIVD3), EC 1.2.1.25
   3-methyl-2-oxopentanoate + CoA + NAD+ => 2-methylbutanoyl-CoA(4-) + CO2 + NADH  (cytosol)

7. Leucine Transaminase (LEUTA), EC 2.6.1.42, 2.6.1.6, 2.6.1.67
   2-Oxoglutarate + L-leucine <=> 4-methyl-2-oxopentanoate + L-glutamate  (cytosol)
   Genes: 768727.3.236_18.peg

8. 2-oxoisovalerate dehydrogenase (acylating; 4-methyl-2-oxopentaoate) (OIVD1r), EC 1.2.1.25
   4-methyl-2-oxopentanoate + CoA + NAD+ <=> CO2 + Isovaleryl-CoA + NADH  (cytosol)

9. (2R,3S)-3-methylmalate:NAD+ oxidoreductase (IPMD2)
   D-erythro-3-Methylmalate + NAD+ => 2-Oxobutanoate + CO2 + NADH  (cytosol)
   Genes: 768727.3.1022.peg

10. (S)-2-Aceto-2-hydroxybutanoate pyruvate-lyase (carboxylating) (ACHBPL), EC 2.2.1.6
   2-Oxobutanoate + Hydroxy ethyl Thiamin diphosphate <=> (S)-2-Aceto-2-hydroxybutanoate + Thiamine diphosphate  (cytosol)
   Genes: 768727.3.1776_6.peg or 768727.3.1777_7.peg or 768727.3.84_7.peg or 768727.3.85_6.peg

11. (S)-2-Aceto-2-hydroxybutanoate isomerase (2AHBUTI), EC 1.1.1.86, 5.4.99.3
   (S)-2-Aceto-2-hydroxybutanoate <=> (R)-3-Hydroxy-3-methyl-2-oxopentanoate  (cytosol)
   Genes: (HMPREF9323_RS00430 or WP_004696844.1) or (HMPREF9323_RS00430 or WP_004696844.1)

12. (R)-2,3-Dihydroxy-3-methylpentanoate:NADP+ oxidoreductase (23DHMPO), EC 1.1.1.86
   (R)-2,3-Dihydroxy-3-methylpentanoate + NADP+ <=> (R)-3-Hydroxy-3-methyl-2-oxopentanoate + H+ + NADPH  (cytosol)
   Genes: (WP_004696844.1 or HMPREF9323_RS00430) or (WP_004696844.1 or HMPREF9323_RS00430)

13. ketol-acid reductoisomerase (2-Acetolactate) (KARA2), EC 1.1.1.86
   (S)-2-Aceto-2-hydroxybutanoate + H+ + NADPH <=> (R)-2,3-Dihydroxy-3-methylpentanoate + NADP+  (cytosol)
   Genes: 768727.3.82.peg

14. Dihydroxy-acid dehydratase (2,3-dihydroxy-3-methylpentanoate) (DHAD2), EC 4.2.1.9
   (R)-2,3-Dihydroxy-3-methylpentanoate => 3-methyl-2-oxopentanoate + H2O  (cytosol)
   Genes: 768727.3.87.peg

15. pyruvatethiamin diphosphate acetaldehydetransferase (ACLS_a), EC 2.2.1.6
   H+ + Pyruvate + Thiamine diphosphate => CO2 + Hydroxy ethyl Thiamin diphosphate  (cytosol)
   Genes: (HMPREF9323_RS00445 or HMPREF9323_RS09085) and (WP_004696811.1 or HMPREF9323_RS00440 or WP_004698541.1 or HMPREF9323_RS09090)

16. 2-Acetolactate pyruvate-lyase (carboxylating) (ACLS_b), EC 2.2.1.6
   (S)-2-Acetolactate + Thiamine diphosphate <=> Hydroxy ethyl Thiamin diphosphate + Pyruvate  (cytosol)
   Genes: 768727.3.1776_6.peg or 768727.3.1777_7.peg or 768727.3.84_7.peg or 768727.3.85_6.peg

17. 3-isopropylmalate dehydrogenase (EC 1.1.1.85) (IPMDr)
   3-Carboxy-2-hydroxy-4-methylpentanoate + NAD+ <=> 3-Carboxy-4-methyl-2-oxopentanoate + H+ + NADH  (cytosol)
   Genes: 768727.3.1022.peg

18. 2-Oxo-4-methyl-3-carboxypentanoate decarboxylation (OMCDC), EC 1.1.1.85
   3-Carboxy-4-methyl-2-oxopentanoate + H+ => 4-methyl-2-oxopentanoate + CO2  (cytosol)

19. 3-isopropylmalate dehydratase (IPPMIa), EC 4.2.1.33
   3-Carboxy-2-hydroxy-4-methylpentanoate <=> 2-Isopropylmaleate + H2O  (cytosol)
   Genes: 768727.3.1023_16.peg or 768727.3.1024_15.peg

20. 2-isopropylmalate hydratase (IPPMIb), EC 4.2.1.33
   2-Isopropylmaleate + H2O <=> 3-Carboxy-3-hydroxy-4-methylpentanoate  (cytosol)
   Genes: 768727.3.1023_16.peg or 768727.3.1024_15.peg

21. ketol-acid reductoisomerase (2,3-dihydroxy-3-methylbutanoate) (KARA1), EC 1.1.1.86
   (R)-2,3-Dihydroxy-3-methylbutanoate + NADP+ <=> (S)-2-Acetolactate + H+ + NADPH  (cytosol)
   Genes: 768727.3.82.peg

22. (S)-2-Acetolactate isomerase (ALACI), EC 5.4.99.3, 1.1.1.86
   (S)-2-Acetolactate <=> 2-Oxo-3-hydroxyisovalerate  (cytosol)
   Genes: 768727.3.82.peg

23. ketol-acid reductoisomerase (2,3-dihydroxy-3-methylbutanoate) (KARA3), EC 1.1.1.86
   (R)-2,3-Dihydroxy-3-methylbutanoate + NADP+ <=> 2-Oxo-3-hydroxyisovalerate + H+ + NADPH  (cytosol)
   Genes: 768727.3.82.peg

24. 2-Methylacetyl-CoA thiolase (MACCOAT), EC 2.3.1.16
   2-methylacetoacetyl-CoA(4-) + CoA => Acetyl-CoA + Propanoyl-CoA  (cytosol)
   Genes: HMPREF9323_RS00785

25. Methylmalonyl Coenzyme A Decarboxylase (MMCD), EC 4.1.1.9
   H+ + (S)-methylmalonyl-CoA(5-) => CO2 + Propanoyl-CoA  (cytosol)

26. (2R,3S)-2-methylmalyl-CoA hydro-lyase (2-methylfumaryl-CoA-forming) (MMCOAHL)
   L-erythro-3-Methylmalyl-CoA <=> H2O + H+ + Mesaconyl-CoA  (cytosol)
   Genes: WP_004696802.1

Genes: WP_004696844.1, HMPREF9323_RS00430, 768727.3.1025.peg, 768727.3.1776_6.peg, 768727.3.1777_7.peg, 768727.3.84_7.peg, 768727.3.85_6.peg, HMPREF9323_RS00445, HMPREF9323_RS09085, WP_004696811.1, HMPREF9323_RS00440, WP_004698541.1, HMPREF9323_RS09090, 768727.3.82.peg, WP_004698007.1, HMPREF9323_RS05755, 768727.3.87.peg, 768727.3.236_18.peg, 768727.3.1022.peg, 768727.3.1023_16.peg, 768727.3.1024_15.peg, HMPREF9323_RS00785, WP_004696802.1